L-histidine degradation into L-glutamate in Lysinibacillus sphaericus

Class: Amino-acid degradation. Proteins placed by automatic annotation (unreviewed entries).

Sub-pathway: N-formimidoyl-L-glutamate from L-histidine
Step 1 of 3: histidine ammonia-lyase (EC 4.3.1.3). Genes: LS41612_21850 (A0A2S0K5Z5), hutH (LYSIN_04197, A0A2S5CU65)
  L-histidine = trans-urocanate + NH4(+) [RHEA:21232]
Step 2 of 3: urocanate hydratase (EC 4.2.1.49). Genes: hutU (LS41612_21840, A0A2S0K664), hutU (LYSIN_04199, A0A2S5CU86)
  4-imidazolone-5-propanoate = trans-urocanate + H2O [RHEA:13101]
Step 3 of 3: imidazolonepropionase (EC 3.5.2.7). Genes: hutI (LS41612_05040, A0A2S0JX15), hutI (LS41612_21835, A0A2S0K5V5), hutI_2 (LYSIN_04200, A0A2S5CU23), hutI_1 (LYSIN_03411, A0A2S5CWC9)
  4-imidazolone-5-propanoate + H2O = N-formimidoyl-L-glutamate [RHEA:23660]

Sub-pathway: L-glutamate from N-formimidoyl-L-glutamate (hydrolase route)
Step 1 of 1: formimidoylglutamase (EC 3.5.3.8). Genes: hutG (LS41612_13075, A0A2S0K1E6), hutG_1 (LYSIN_01461, A0A2S5D107)
  N-formimidoyl-L-glutamate + H2O = formamide + L-glutamate [RHEA:22492]
